Propanoate metabolism - Pediococcus siamensis
KEGG pathway psis00640
Organism: Pediococcus siamensis (Prokaryotes > Bacteria > Bacilli > Pediococcus)
The steps and any description are KEGG's general ones. This genome's genes are matched to them by orthology.
Only part of this genome's gene assignments is listed here.
Class: Metabolism > Carbohydrate metabolism

Reactions
* Propanoyl phosphate <=> Propanoyl-CoA. Propanoyl-CoA + Orthophosphate <=> Propanoyl phosphate + CoA (R00921, EC 2.3.1.8). Catalysed by phosphate acetyltransferase: pta (ACLJJ6_01525).
